7-cyano-7-deazaguanine biosynthesis in Microbispora rosea

Class: Purine metabolism. Proteins placed by automatic annotation (unreviewed entries).

Member: 6-carboxytetrahydropterin synthase (EC 4.1.2.50). Genes: SAMN05421833_15110 (A0A1N7HHP2)
  7,8-dihydroneopterin 3'-triphosphate + H2O = 6-carboxy-5,6,7,8-tetrahydropterin + triphosphate + acetaldehyde + 2 H(+) [RHEA:27966]
Member: 7-carboxy-7-deazaguanine synthase (EC 4.3.99.3). Genes: queE (SAMN05421833_1519, A0A1N7HHK7)
  6-carboxy-5,6,7,8-tetrahydropterin + H(+) = 7-carboxy-7-carbaguanine + NH4(+) [RHEA:27974]
Member: 7-cyano-7-deazaguanine synthase (EC 6.3.4.20). Genes: queC (SAMN05421833_1518, A0A1N7HHT8)
  7-carboxy-7-carbaguanine + NH4(+) + 2 ATP = 7-cyano-7-carbaguanine + 2 AMP + 2 diphosphate + 2 H(+) [RHEA:27982]
